Starch and sucrose metabolism in Aeromonas bestiarum
Subsystem of Aeromonas_bestiarum_S19_bc19__testmultiplegenomes_RAST_fbamodel_SEED_model (TheMEMOLab/SalmonMicrobialGenomeAtlas_SMGA), a genome-scale metabolic model of Aeromonas bestiarum. It holds 9 reactions and 9 genes.
The model file names no subsystems; reactions are grouped by the subsystem or pathway that their identifiers have in BiGG, VMH, KEGG or MetaCyc, so a group may be only a fragment of its pathway.

1. ATP alpha D glucose 1 phosphate adenylyltransferase, EC 2.7.7.27
   ATP + Glucose-1-phosphate => PPi + ADPglucose  (cytosol_0)
   Genes: Aeromonas_bestiarum_S19_bc19__testmultiplegenomes.RAST.CDS.3937 or Aeromonas_bestiarum_S19_bc19__testmultiplegenomes.RAST.CDS.2260 or Aeromonas_bestiarum_S19_bc19__testmultiplegenomes.RAST.CDS.3510

2. alpha,alpha-Trehalose-6-phosphate phosphoglucohydrolase, EC 3.2.1.122, 3.2.1.93
   H2O + Trehalose 6-phosphate <=> D-Glucose + D-glucose-6-phosphate  (cytosol_0)
   Genes: Aeromonas_bestiarum_S19_bc19__testmultiplegenomes.RAST.CDS.536 or Aeromonas_bestiarum_S19_bc19__testmultiplegenomes.RAST.CDS.2236

3. Amylomaltase (maltotetraose), EC 2.4.1.25, 2.4.1.8, 3.2.1.20
   Maltose + Maltotetraose <=> D-Glucose + Maltopentaose  (cytosol_0)
   Genes: Aeromonas_bestiarum_S19_bc19__testmultiplegenomes.RAST.CDS.2445

4. Maltose phosphate 1 beta D glucosyltransferase, EC 2.4.1.8
   Phosphate + Maltose <=> D-Glucose + beta-D-Glucose 1-phosphate  (cytosol_0)
   Genes: Aeromonas_bestiarum_S19_bc19__testmultiplegenomes.RAST.CDS.3763

5. Amylomaltase (maltopentaose), EC 2.4.1.25, 2.4.1.8, 3.2.1.20
   Maltose + Maltopentaose <=> D-Glucose + Maltohexaose  (cytosol_0)
   Genes: Aeromonas_bestiarum_S19_bc19__testmultiplegenomes.RAST.CDS.2445

6. Amylomaltase (maltotriose), EC 2.4.1.25, 2.4.1.8, 3.2.1.20
   Maltose + Amylotriose <=> D-Glucose + Maltotetraose  (cytosol_0)
   Genes: Aeromonas_bestiarum_S19_bc19__testmultiplegenomes.RAST.CDS.2445

7. Maltodextrin glucosidase (maltotriose), EC 2.4.1.8, 3.2.1.20
   H2O + Amylotriose <=> D-Glucose + Maltose  (cytosol_0)
   Genes: Aeromonas_bestiarum_S19_bc19__testmultiplegenomes.RAST.CDS.1566

8. maltose glucohydrolase, EC 3.2.1.20
   H2O + Maltose => 2 D-Glucose  (cytosol_0)
   Genes: Aeromonas_bestiarum_S19_bc19__testmultiplegenomes.RAST.CDS.1566

9. cellobiose glucohydrolase, EC 3.2.1.21, 3.2.1.74
   H2O + CELB => 2 D-Glucose  (cytosol_0)
   Genes: Aeromonas_bestiarum_S19_bc19__testmultiplegenomes.RAST.CDS.3566

Genes: Aeromonas_bestiarum_S19_bc19__testmultiplegenomes.RAST.CDS.1566, Aeromonas_bestiarum_S19_bc19__testmultiplegenomes.RAST.CDS.2445, Aeromonas_bestiarum_S19_bc19__testmultiplegenomes.RAST.CDS.3937, Aeromonas_bestiarum_S19_bc19__testmultiplegenomes.RAST.CDS.2260, Aeromonas_bestiarum_S19_bc19__testmultiplegenomes.RAST.CDS.3510, Aeromonas_bestiarum_S19_bc19__testmultiplegenomes.RAST.CDS.3763, Aeromonas_bestiarum_S19_bc19__testmultiplegenomes.RAST.CDS.536, Aeromonas_bestiarum_S19_bc19__testmultiplegenomes.RAST.CDS.2236, Aeromonas_bestiarum_S19_bc19__testmultiplegenomes.RAST.CDS.3566